One subsystem of Gut microbiome atlas model msp_0782, a genome-scale metabolic model of Candidatus Gastranaerophilales bacterium MH 37 & HUM 20 / Melainabacteria sp. 35 41 (metagenomic species pangenome msp_0782): 4 reactions.
The model file names no subsystems; reactions are grouped by the subsystem or pathway that their identifiers have in BiGG, VMH, KEGG or MetaCyc, so a group may be only a fragment of its pathway.

reaction | equation | compartment | EC | gene rule | PMID
Pyruvate:carbon-dioxide ligase (ADP-forming) | ATP + Pyruvate + H2CO3 ⇌ ADP + Phosphate + Oxaloacetate + H+ | cytosol | 6.4.1.1 | - | -
Isocitrate:NAD+ oxidoreductase (decarboxylating) | NAD + Isocitrate → NADH + CO2 + 2-Oxoglutarate | cytosol | 1.1.1.41, 1.1.1.286 | - | -
2-oxoglutarate:ferredoxin oxidoreductase (decarboxylating) | CoA + 2-Oxoglutarate + 2 Oxidizedferredoxin → CO2 + 2 H+ + Succinyl-CoA + 2 Reducedferredoxin | cytosol | 1.2.7.3 | - | -
Succinate:ubiquinone oxidoreductase | Succinate + Q ⇌ Fumarate + QH2 | cytosol | 1.3.5.1 | - | -

Subsystem: Citrate cycle (TCA cycle)